A KEGG organism pathway
Organism: Saccoglossus kowalevskii (acorn worm) (Eukaryotes > Animals > other Deuterostomes > Hemichordates)
Derived from the reference map by orthology, which does not show that the pathway is active here.

Reaction sequence 1
Step 1: D-Glucose 1-phosphate => UDP-glucose. UTP + D-Glucose 1-phosphate <=> Diphosphate + UDP-glucose (R00289, EC 2.7.7.9). Catalysed by UTP--glucose-1-phosphate uridylyltransferase: 100367761.
Step 2: UDP-glucose => UDP-glucuronate. UDP-glucose + H2O + 2 NAD+ <=> UDP-glucuronate + 2 NADH + 2 H+ (R00286, EC 1.1.1.22). Catalysed by UDPglucose 6-dehydrogenase: 102803466.
Step 3: UDP-glucuronate <=> beta-D-Glucuronoside. UDP-glucuronate + ROH <=> UDP + beta-D-Glucuronoside (R01383, EC 2.4.1.17). Catalysed by glucuronosyltransferase: 100368205, 100369324, 100370780, 100372864, 100374389, 100375370, 100377966.
Step 4: beta-D-Glucuronoside => D-Glucuronate. H2O + beta-D-Glucuronoside <=> D-Glucuronate + Alcohol (R01478, EC 3.2.1.31). Catalysed by beta-glucuronidase: 100376732.
Step 5: D-Glucuronate <=> L-Gulonate. L-Gulonate + NADP+ <=> D-Glucuronate + NADPH + H+ (R01481, EC 1.1.1.2). Catalysed by alcohol dehydrogenase (NADP+): 100379040, 102808367.
Step 6: L-Gulonate <=> L-Gulono-1,4-lactone. L-Gulono-1,4-lactone + H2O <=> L-Gulonate (R02933, EC 3.1.1.17). Catalysed by gluconolactonase: 100373805, 100374265, 102809260.
Step 7: L-Gulono-1,4-lactone => Ascorbate. L-Gulono-1,4-lactone + Oxygen <=> L-xylo-Hexulonolactone + Hydrogen peroxide (R03184, EC 1.1.3.8). Catalysed by L-gulonolactone oxidase: 100368812. Then: Ascorbate <=> L-xylo-Hexulonolactone (R00647). Non-enzymatic. Alternatively: L-Gulono-1,4-lactone + Oxygen <=> Ascorbate + Hydrogen peroxide (R10053, EC 1.1.3.8). Catalysed by L-gulonolactone oxidase: 100368812.

Further reactions
- myo-Inositol => D-Glucuronate. myo-Inositol + Oxygen <=> D-Glucuronate + H2O (R01184, EC 1.13.99.1). Catalysed by inositol oxygenase: 100367806.
- UDP-glucuronate => D-Glucuronate. UDP-glucuronate + H2O <=> UDP + D-Glucuronate (R08615, EC 2.4.1.17). Catalysed by glucuronosyltransferase: 100368205, 100369324, 100370780, 100372864, 100374389, 100375370, 100377966.
- D-Glucuronolactone <=> D-Glucarate. D-Glucuronolactone + NAD+ + 2 H2O <=> D-Glucarate + NADH + H+ (R02957, EC 1.2.1.3). Catalysed by aldehyde dehydrogenase (NAD+): 100367555, 100373465, 100375876, 100377174; aldehyde dehydrogenase family 9 member A1: 100373270; aldehyde dehydrogenase family 7 member A1: 100370075.
- 2,5-Dioxopentanoate <=> 2-Oxoglutarate. 2,5-Dioxopentanoate + NADP+ + H2O <=> 2-Oxoglutarate + NADPH + H+ (R00264, EC 1.2.1.3). Catalysed by aldehyde dehydrogenase (NAD+): 100367555, 100373465, 100375876, 100377174.

The pathway described above: Ascorbate and aldarate metabolism - Saccoglossus kowalevskii (acorn worm)
KEGG pathway sko00053
Class: Metabolism > Carbohydrate metabolism

Modules complete in this genome
- Ascorbate biosynthesis, animals, glucose-1P => ascorbate (M00129)
